Pathway: Neomycin, kanamycin and gentamicin biosynthesis - Leishmania panamensis
KEGG pathway lpan00524
Organism: Leishmania panamensis (Eukaryotes > Protists > Euglenozoa > Kinetoplasts)
Genes are placed on KEGG's reference pathway by orthology. The organism may not use every step.
Only part of this genome's gene assignments is listed here.
Class: Metabolism > Biosynthesis of other secondary metabolites

Reactions:
* D-Glucose => D-Glucose 6-phosphate. ATP + D-Glucose <=> ADP + D-Glucose 6-phosphate (R00299, EC 2.7.1.1). Catalysed by hexokinase: LPMP_210280.
